Pathway: Furfural degradation - Bradyrhizobium amphicarpaeae
KEGG pathway brq00365
Organism: Bradyrhizobium amphicarpaeae (Prokaryotes > Bacteria > Alphaproteobacteria > Bradyrhizobium)
Derived from the reference map by orthology, which does not show that the pathway is active here.
Class: Metabolism > Xenobiotics biodegradation and metabolism

## Reactions
* Furfural => 2-Furoate. Furfural + H2O + Oxygen <=> 2-Furoate + Hydrogen peroxide (R10212). Catalysed by 5-(hydroxymethyl)furfural/furfural oxidase: CIT40_12415.
* 5-Hydroxymethyl-2-furaldehyde => 2,5-Furandicarboxylate. 5-Hydroxymethyl-2-furaldehyde + 3 Oxygen + 2 H2O <=> 2,5-Furandicarboxylate + 3 Hydrogen peroxide (R10858, EC 1.1.3.47). Catalysed by 5-(hydroxymethyl)furfural/furfural oxidase: CIT40_12415.

## Compounds on the reference map, across all species
2-Oxoglutarate; 2-Furoyl-CoA; 2-Furoate; S-(5-Hydroxy-2-furoyl)-CoA; 5-Hydroxymethyl-2-furaldehyde; Furfural; Furfuryl alcohol; 5-Hydroxymethylfurfuryl alcohol; 2-Oxoglutaryl-CoA; 2,5-Furandicarboxylate

## Related pathways
* Citrate cycle (TCA cycle)
